Chromatin organisation > nucleosome remodeling > SWI/SNF chromatin remodeling complexes > BAF-type modules > component AN3/GIF
Olea europaea, MapMan bin assignment (PLAZA 5.0)

Identifier: 12.4.1.2.1
Parent bin: Chromatin organisation > nucleosome remodeling > SWI/SNF chromatin remodeling complexes > BAF-type modules

Genes assigned to this bin (2):
- Oeu031436.1
- Oeu033257.1
